Pathway: Pyruvate metabolism - Lentilactobacillus terminaliae
KEGG pathway ltm00620
Organism: Lentilactobacillus terminaliae (Prokaryotes > Bacteria > Bacilli > Lentilactobacillus)
Derived from the reference map by orthology, which does not show that the pathway is active here.
Only part of this genome's gene assignments is listed here.
Class: Metabolism > Carbohydrate metabolism

[Reactions]
Pyruvate + Thiamin diphosphate => 2-(alpha-Hydroxyethyl)thiamine diphosphate. Pyruvate + Thiamin diphosphate <=> 2-(alpha-Hydroxyethyl)thiamine diphosphate + CO2 (R00014, EC 1.2.4.1). Catalysed by pyruvate dehydrogenase E1 component subunit alpha: pdhA (O0236_007855); pyruvate dehydrogenase E1 component subunit beta: O0236_007850.
2-(alpha-Hydroxyethyl)thiamine diphosphate + Enzyme N6-(lipoyl)lysine <=> [Dihydrolipoyllysine-residue acetyltransferase] S-acetyldihydrolipoyllysine + Thiamin diphosphate (R03270, EC 1.2.4.1). Catalysed by pyruvate dehydrogenase E1 component subunit alpha: pdhA; pyruvate dehydrogenase E1 component subunit beta: O0236_007850.
Enzyme N6-(dihydrolipoyl)lysine <=> Enzyme N6-(lipoyl)lysine. Enzyme N6-(dihydrolipoyl)lysine + NAD+ <=> Enzyme N6-(lipoyl)lysine + NADH + H+ (R07618, EC 1.8.1.4). Catalysed by dihydrolipoyl dehydrogenase: lpdA (O0236_007840).
Acetyl-CoA <=> Acetyl phosphate. Acetyl-CoA + Orthophosphate <=> CoA + Acetyl phosphate (R00230, EC 2.3.1.8). Catalysed by phosphate acetyltransferase: pta (O0236_004160).
Phosphoenolpyruvate => Pyruvate. ATP + Pyruvate <=> ADP + Phosphoenolpyruvate (R00200, EC 2.7.1.40). Catalysed by pyruvate kinase: pyk (O0236_005590).
Pyruvate => Acetyl phosphate. Pyruvate + Orthophosphate + Oxygen <=> Acetyl phosphate + Hydrogen peroxide + CO2 (R00207, EC 1.2.3.3). Catalysed by pyruvate oxidase: O0236_007035.
Acetyl phosphate => Acetate. Acetyl phosphate + H2O <=> Acetate + Orthophosphate (R00317, EC 3.6.1.7). Catalysed by acylphosphatase: O0236_004775.
Acetyl-CoA => Malonyl-CoA. ATP + Acetyl-CoA + HCO3- <=> ADP + Orthophosphate + Malonyl-CoA (R00742, EC 6.4.1.2). Catalysed by acetyl-CoA carboxylase biotin carboxyl carrier protein: accB (O0236_002940).
Phosphoenolpyruvate => Pyruvate. Nucleoside triphosphate + Pyruvate <=> NDP + Phosphoenolpyruvate (R02320, EC 2.7.1.40). Catalysed by pyruvate kinase: pyk.
Acetaldehyde <=> Acetyl-CoA. Acetaldehyde + CoA + NAD+ <=> Acetyl-CoA + NADH + H+ (R00228, EC 1.2.1.10). Catalysed by acetaldehyde dehydrogenase / alcohol dehydrogenase: adhE (O0236_009990).
Ethanol <=> Acetaldehyde. Ethanol + NAD+ <=> Acetaldehyde + NADH + H+ (R00754, EC 1.1.1.1). Catalysed by acetaldehyde dehydrogenase / alcohol dehydrogenase: adhE; alcohol dehydrogenase, propanol-preferring: adhP (O0236_004755).
Methylglyoxal <=> (S)-Lactaldehyde. (S)-Lactaldehyde + NADP+ <=> Methylglyoxal + NADPH + H+ (R02260, EC 1.1.1.283). Catalysed by methylglyoxal/glyoxal reductase: O0236_000940.

[Modules complete in this genome]
Phosphate acetyltransferase-acetate kinase pathway, acetyl-CoA => acetate (M00579)
